S-methyl-5'-thioadenosine degradation I

Organism: Brassica rapa FPsc
Source: Brapa_FPscCyc table of 20180702 (computationally predicted pathway/genome database)

Identifier: PWY-6754
Pathway class: S-methyl-5'-thioadenosine Degradation
Part of: L-methionine salvage cycle II (plants); L-methionine salvage cycle I (bacteria and plants)
Linked pathways: S-methyl-5'-thioadenosine -> spermine biosynthesis -> spermidine biosynthesis I
Evidence in the reference record: experimental
References: PMID 15557090

Summary (from the reference record of this pathway):
General Background S-methyl-5'-thioadenosine (MTA) is a side product in the biosynthesis of several important compounds. An important case is polyamine synthesis, where L-methionine is consumed through the utilization of S-adenosyl-L-methionine (SAM) in a reaction that releases MTA (see the pathway superpathway of polyamine biosynthesis II). MTA is a strong inhibitor of polyamine biosynthesis and transmethylation reactions, and its concentration needs to be tightly regulated. Another example is found in the pathogen Pseudomonas aeruginosa, where MTA is a by product in the synthesis of the autoinducer compounds PAI-1 and PAI-2 (see autoinducer AI-1 biosynthesis). To ensure that the pathways that produce MTA as a byproduct are not blocked, the organism must remove this compound. The most common way of achieving it is through the methionine salvage pathway, in which MTA is recycled through a series of reactions back to AMP and L-methionine. While the methionine salvage pathway is widely conserved, its initial steps, converting MTA to S-methyl-5-thio-α-D-ribose 1-phosphate, differ among microorganisms and plants (such as the bacteria Klebsiella pneumoniae [PMID 8694776] and Bacillus subtilis [PMID 12022921]), protozoans (such as Giardia intestinalis and Plasmodium falciparum [PMID 2854458]) and mammalian cells. The different routes employed by these organisms are described in the different pathways under S-methyl-5'-thioadenosine Degradation. About This Pathway This pathway is found mostly in bacteria and plants. In it MTA is degraded to S-methyl-5-thio-α-D-ribose 1-phosphate (MTRP) in two steps; MTA is initially cleaved to adenine and S-methyl-5-thio-D-ribose (MTR) by 5'-methylthioadenosine nucleosidase, followed by phosphorylation of MTR to MTRP by 5'-methylthioribose kinase.

Reaction steps:
1. S-methyl-5'-thioadenosine + H2O => 5-(methylsulfanyl)-D-ribose + adenine (EC 3.2.2.9, 3.2.2.16; METHYLTHIOADENOSINE-NUCLEOSIDASE-RXN)
   enzyme: 5'-methylthioadenosine nucleosidase, encoded by Brara.A00831
2. ATP + 5-(methylsulfanyl)-D-ribose => H+ + ADP + S-methyl-5-thio-α-D-ribose 1-phosphate (EC 2.7.1.100; 5-METHYLTHIORIBOSE-KINASE-RXN)
   enzyme: MTR kinase, encoded by Brara.F00363

Genes (2): Brara.A00831, Brara.F00363
